Oxidative phosphorylation in Asanoa ferruginea

Class: Energy metabolism. Proteins placed by automatic annotation (unreviewed entries).

Member: cytochrome-c oxidase (EC 7.1.1.9). Genes: DFJ67_0520 (A0A3D9ZDQ4), DFJ67_0809 (A0A3D9ZEC0)
  4 Fe(II)-[cytochrome c] + O2 + 8 H(+)(in) = 4 Fe(III)-[cytochrome c] + 2 H2O + 4 H(+)(out) [RHEA:11436]
